Phospholipid metabolism in Caldithrix abyssi DSM 13497

Class: Lipid metabolism. Proteins placed by automatic annotation (unreviewed entries).

Member: acyl phosphate:glycerol-3-phosphate acyltransferase (EC 2.3.1.275). Genes: plsY (Calab_3206, H1XUI6)
  an acyl phosphate + sn-glycerol 3-phosphate = a 1-acyl-sn-glycero-3-phosphate + phosphate [RHEA:34075]
Member: phosphate acyltransferase (EC 2.3.1.274). Genes: plsX (Calab_0621, H1XSA0), plsX (Calab_1977, H1XUA1)
  a fatty acyl-[ACP] + phosphate = an acyl phosphate + holo-[ACP] [RHEA:42292]
